Gut microbiome atlas model msp_1983: Pentose phosphate pathway
Organism: unclassified Prevotella (metagenomic species pangenome msp_1983)
13 reactions.
The model file names no subsystems; reactions are grouped by the subsystem or pathway that their identifiers have in BiGG, VMH, KEGG or MetaCyc, so a group may be only a fragment of its pathway.

1. ATP:D-ribose 5-phosphotransferase (rxn00772), EC 2.7.1.15
   ATP + D-Ribose => ADP + ribose-5-phosphate  (cytosol)

2. ATP:D-ribose-5-phosphate pyrophosphotransferase (rxn00770), EC 2.7.6.1
   ATP + ribose-5-phosphate => AMP + PRPP  (cytosol)

3. D-Ribose-5-phosphate ketol-isomerase (rxn00777), EC 5.3.1.6
   ribose-5-phosphate <=> D-Ribulose5-phosphate  (cytosol)

4. D-Ribulose-5-phosphate 3-epimerase (rxn01116), EC 5.1.3.1
   D-Ribulose5-phosphate <=> D-Xylulose5-phosphate  (cytosol)

5. D-Ribose 1,5-phosphomutase (rxn00778), EC 5.4.2.2, 5.4.2.7
   Ribose 1-phosphate <=> ribose-5-phosphate  (cytosol)

6. 2-Deoxy-D-ribose-5-phosphate acetaldehyde-lyase (rxn00784), EC 4.1.2.4
   deoxyribose-5-phosphate <=> Acetaldehyde + Glyceraldehyde3-phosphate  (cytosol)

7. Sedoheptulose-7-phosphate:D-glyceraldehyde-3-phosphate (rxn01200), EC 2.2.1.1
   Glyceraldehyde3-phosphate + Sedoheptulose7-phosphate => ribose-5-phosphate + D-Xylulose5-phosphate  (cytosol)

8. 2-dehydro-3-deoxy-D-gluconate-6-phosphate (rxn03884), EC 4.1.2.14
   2-Keto-3-deoxy-6-phosphogluconate <=> Pyruvate + Glyceraldehyde3-phosphate  (cytosol)

9. beta-D-Glucose:NAD+ 1-oxoreductase (rxn01108), EC 1.1.1.47
   NAD + beta-D-Glucose <=> NADH + H+ + Gluconolactone  (cytosol)

10. beta-D-Glucose:NADP+ 1-oxoreductase (rxn01109), EC 1.1.1.47
   NADP + beta-D-Glucose <=> NADPH + H+ + Gluconolactone  (cytosol)

11. ATP:2-dehydro-3-deoxy-D-gluconate 6-phosphotransferase (rxn01123), EC 2.7.1.45
   ATP + 2-keto-3-deoxygluconate => ADP + 2-Keto-3-deoxy-6-phosphogluconate  (cytosol)

12. Deoxyribokinase (rxn01987), EC 2.7.1.15
   ADP + deoxyribose-5-phosphate <=> ATP + Thyminose  (cytosol)

13. glycerate kinase (rxn08647), EC 2.7.1.31
   ATP + Glycerate => ADP + 2-Phospho-D-glycerate  (cytosol)